# Protein modification > acetylation > NatB N-terminal acetylase complex > auxiliary component NAA25

Organism: Salvia bowleyana
Source: MapMan bin assignment (PLAZA 5.0)

Genes assigned to this bin (1):
- SalBow2G1321

Identifier: 18.2.2.2
Parent bin: Protein modification > acetylation > NatB N-terminal acetylase complex
